Clusters of the STRING functional association network
Organism: Streptomyces canus

Mixed, incl. Acyl-CoA dehydrogenase family member 10/11, N-terminal, and Acyl-CoA dehydrogenase, middle domain: KUN67036.1, KUN67037.1, KUN58069.1, KUN58071.1, KUN58114.1, KUN58072.1, KUN58073.1, KUN58074.1, KUN58075.1, KUN58076.1, KUN58077.1, KUN58079.1, KUN58116.1, KUN58081.1, KUN58082.1, KUN58084.1, KUN58086.1, KUN57415.1, KUN57416.1, KUN57417.1, KUN57418.1, KUN57419.1
Mixed, incl. Endonuclease/Exonuclease/phosphatase family, and CGNR zinc finger: KUN73676.1, KUN73677.1, KUN70770.1, KUN70771.1, KUN69885.1, KUN67207.1, KUN67208.1, KUN59994.1, KUN59995.1, KUN59996.1, KUN59997.1, KUN59998.1, KUN59999.1
Mixed, incl. AAA domain, and Sugar-phosphatase activity: KUN59994.1, KUN59995.1, KUN59996.1, KUN59997.1, KUN59998.1, KUN59999.1
Mixed, incl. Acyl-CoA dehydrogenase family member 10/11, N-terminal, and EthD domain: KUN67036.1, KUN67037.1, KUN58069.1, KUN58071.1, KUN58114.1, KUN58072.1, KUN58073.1, KUN58074.1, KUN58075.1, KUN58076.1, KUN58077.1, KUN58079.1, KUN58116.1, KUN58081.1, KUN58082.1, KUN58084.1, KUN58086.1
Mostly uncharacterized, incl. Protein of unknown function DUF6114, and Protein of unknown function DUF6230: KUN73493.1, KUN72115.1, KUN72116.1, KUN71308.1, KUN70944.1, KUN70945.1, KUN71009.1, KUN71011.1, KUN71281.1, KUN71283.1, KUN71284.1, KUN70156.1, KUN70157.1, KUN70162.1, KUN70163.1, KUN69945.1, KUN69014.1, KUN69015.1, AQJ46_24870, KUN66988.1, KUN62604.1, KUN62177.1, KUN62178.1, KUN62179.1, KUN59421.1, KUN57653.1, KUN57654.1, KUN57655.1
Mostly uncharacterized, incl. Protein of unknown function DUF6114, and Protein of unknown function DUF6230: KUN73493.1, KUN72115.1, KUN72116.1, KUN71009.1, KUN71011.1, KUN70156.1, KUN70157.1, KUN70162.1, KUN70163.1, KUN69945.1, KUN69014.1, KUN69015.1, AQJ46_24870, KUN66988.1, KUN62604.1, KUN62177.1, KUN62178.1, KUN62179.1, KUN59421.1, KUN57653.1, KUN57654.1, KUN57655.1
Mixed, incl. Protein of unknown function DUF6114, and Protein of unknown function DUF6230: KUN73493.1, KUN71009.1, KUN71011.1, KUN69945.1, KUN69014.1, KUN69015.1, AQJ46_24870, KUN66988.1, KUN62604.1, KUN59421.1, KUN57653.1, KUN57654.1, KUN57655.1
Mixed, incl. Acyl-CoA dehydrogenase family member 10/11, N-terminal, and Acyl-CoA dehydrogenase, middle domain: KUN67036.1, KUN67037.1, KUN58071.1, KUN58114.1, KUN58072.1, KUN58073.1, KUN58074.1, KUN58075.1, KUN58076.1, KUN58077.1, KUN58079.1, KUN58086.1
Protein of unknown function DUF6114, and Protein of unknown function DUF6230: KUN69014.1, KUN69015.1, KUN57653.1, KUN57654.1, KUN57655.1
Mixed, incl. Cutinase, and Homing endonuclease: KUN73493.1, KUN71009.1, KUN71011.1, KUN69945.1, KUN59421.1
Mixed, incl. Acyl-CoA dehydrogenase family member 10/11, N-terminal, and Domain of unknown function DUF35, OB-fold, C-terminal: KUN58071.1, KUN58114.1, KUN58072.1, KUN58073.1, KUN58074.1, KUN58076.1, KUN58077.1
TrkA-N domain, and Amino acid transport: KUN72115.1, KUN72116.1, KUN62177.1, KUN62178.1, KUN62179.1
Mixed, incl. Thioredoxin, and SpoOM protein: KUN71308.1, KUN70944.1, KUN70945.1, KUN71281.1, KUN71283.1, KUN71284.1
Mixed, incl. Septum formation, and NUDIX hydrolase: KUN73837.1, KUN73838.1, KUN73839.1, KUN73840.1, KUN73841.1
Mixed, incl. FG-GAP repeat, and Ricin-type beta-trefoil: KUN74907.1, KUN74725.1, KUN74736.1, KUN73715.1, KUN73455.1, KUN73080.1, KUN73081.1, KUN73221.1, KUN73222.1, KUN73264.1, KUN73265.1, KUN73266.1, KUN73334.1, KUN72932.1, KUN72593.1, KUN72600.1, KUN72404.1, KUN72411.1, KUN70087.1, KUN69811.1, KUN69812.1, KUN69315.1, KUN68989.1, KUN68991.1, KUN67480.1, KUN67083.1, KUN66506.1, KUN65036.1, KUN65055.1, KUN64739.1, KUN62821.1, KUN62065.1, KUN62347.1, KUN62092.1, KUN62348.1, KUN62101.1, KUN62106.1, KUN62286.1, KUN62287.1, KUN61415.1, KUN59745.1, KUN59750.1, KUN59755.1, KUN59756.1, KUN59799.1, KUN59626.1, KUN59008.1, KUN59009.1, KUN58848.1, KUN58595.1, KUN57763.1, KUN57488.1, KUN57267.1
Mostly uncharacterized, incl. Ricin-type beta-trefoil, and FG-GAP repeat: KUN74907.1, KUN74725.1, KUN74736.1, KUN73715.1, KUN73455.1, KUN73080.1, KUN73081.1, KUN73221.1, KUN73222.1, KUN73264.1, KUN73265.1, KUN73266.1, KUN72932.1, KUN72593.1, KUN72600.1, KUN72404.1, KUN72411.1, KUN70087.1, KUN69811.1, KUN69812.1, KUN69315.1, KUN68989.1, KUN68991.1, KUN67480.1, KUN67083.1, KUN66506.1, KUN65036.1, KUN65055.1, KUN64739.1, KUN62821.1, KUN62348.1, KUN62101.1, KUN62106.1, KUN62286.1, KUN62287.1, KUN61415.1, KUN59745.1, KUN59755.1, KUN59756.1, KUN59799.1, KUN59626.1, KUN59008.1, KUN59009.1, KUN58848.1, KUN58595.1, KUN57763.1, KUN57488.1
Mostly uncharacterized, incl. Ricin-type beta-trefoil, and FG-GAP repeat: KUN74907.1, KUN74725.1, KUN74736.1, KUN73715.1, KUN73455.1, KUN73221.1, KUN73222.1, KUN73264.1, KUN73265.1, KUN73266.1, KUN72932.1, KUN72593.1, KUN72600.1, KUN72404.1, KUN70087.1, KUN69811.1, KUN69812.1, KUN69315.1, KUN68989.1, KUN68991.1, KUN67480.1, KUN67083.1, KUN66506.1, KUN65036.1, KUN65055.1, KUN64739.1, KUN62821.1, KUN62348.1, KUN62101.1, KUN62106.1, KUN61415.1, KUN59745.1, KUN59755.1, KUN59756.1, KUN59799.1, KUN59626.1, KUN59008.1, KUN58848.1, KUN58595.1, KUN57763.1, KUN57488.1
Mixed, incl. PA14 domain, and Ricin-type beta-trefoil: KUN74725.1, KUN74736.1, KUN73455.1, KUN72600.1, KUN72404.1, KUN70087.1, KUN69811.1, KUN69812.1, KUN68989.1, KUN68991.1, KUN67083.1, KUN65036.1, KUN65055.1, KUN64739.1, KUN62348.1, KUN62101.1, KUN61415.1, KUN59745.1, KUN59799.1, KUN59626.1, KUN58848.1, KUN58595.1, KUN57763.1, KUN57488.1
Mixed, incl. PA14 domain, and FG-GAP repeat: KUN73455.1, KUN72600.1, KUN70087.1, KUN68989.1, KUN67083.1, KUN65036.1, KUN65055.1, KUN64739.1, KUN62348.1, KUN62101.1, KUN61415.1, KUN59745.1, KUN59626.1, KUN58848.1, KUN58595.1, KUN57488.1
Mixed, incl. FG-GAP repeat, and SEC-C motif: KUN72600.1, KUN70087.1, KUN68989.1, KUN67083.1, KUN65036.1, KUN59745.1, KUN59626.1, KUN58848.1, KUN58595.1, KUN57488.1
Mixed, incl. SEC-C motif, and Hint domain N-terminal: KUN72600.1, KUN70087.1, KUN65036.1, KUN59745.1, KUN59626.1
Mixed, incl. Lipoprotein localisation LolA/LolB/LppX, and Integrin alpha beta-propellor: KUN74907.1, KUN73715.1, KUN73221.1, KUN73222.1, KUN72932.1, KUN72593.1, KUN69315.1, KUN62821.1, KUN62106.1, KUN59755.1, KUN59756.1
Mixed, incl. Armadillo-like helical, and Prevention of phagosomal-lysosomal fusion: KUN73715.1, KUN72932.1, KUN69315.1, KUN59755.1, KUN59756.1
Mixed, incl. Bacterial PH domain, and PAP2 superfamily: KUN73080.1, KUN73081.1, KUN72411.1, KUN62286.1, KUN62287.1, KUN59009.1
Integrin alpha beta-propellor, and FG-GAP repeat: KUN73334.1, KUN62347.1, KUN62092.1, KUN59750.1, KUN57267.1
Mixed, incl. Acid phosphatase, class B-like, and Restriction endonuclease type IV, Mrr: KUN74696.1, KUN73868.1, KUN73869.1, KUN73870.1, KUN72805.1, KUN68841.1, KUN62307.1, KUN59759.1, KUN54746.1, KUN54747.1
Mixed, incl. Cellulase activity, and GTPase regulator activity: KUN74696.1, KUN73868.1, KUN73869.1, KUN73870.1, KUN72805.1
Mixed, incl. Trigger factor/SurA domain superfamily, and Type I restriction modification DNA specificity domain superfamily: KUN70128.1, KUN70129.1, KUN70130.1, KUN70132.1, KUN70133.1, KUN70134.1
Mixed, incl. Response to nitrogen compound, and PA14 domain: KUN65016.1, KUN59002.1, KUN59003.1, KUN59004.1, KUN59005.1, KUN59105.1
Mixed, incl. cysteinyl-tRNA aminoacylation, and Peptidyl-threonine dephosphorylation: KUN67467.1, KUN67468.1, KUN67469.1, KUN67470.1, KUN67471.1
Mostly uncharacterized, incl. Ferritin-like, and Phytase-like domain: KUN73640.1, KUN73641.1, KUN73642.1, KUN73643.1, KUN73644.1, KUN73647.1, KUN73648.1, KUN68891.1, KUN68892.1, KUN67263.1, KUN65019.1, KUN65020.1, KUN62842.1, KUN62843.1, KUN51980.1
Mixed, incl. Ferritin-like, and Phytase-like domain: KUN68891.1, KUN68892.1, KUN67263.1, KUN65019.1, KUN65020.1, KUN62842.1, KUN62843.1, KUN51980.1
Mixed, incl. Bacterial SH3 domain, and Dual specificity phosphatase, catalytic domain: KUN73640.1, KUN73641.1, KUN73642.1, KUN73643.1, KUN73644.1, KUN73647.1
Mixed, incl. Probable membrane protein MT1774/Rv1733c-like, and Zinc finger, DksA/TraR C4-type: KUN74115.1, KUN74121.1, KUN74122.1, KUN73628.1, KUN73629.1, KUN73630.1, KUN73631.1, KUN71056.1, KUN67855.1, KUN67861.1, KUN67862.1, KUN67105.1, KUN60388.1
Mixed, incl. Zinc finger, DksA/TraR C4-type, and Probable membrane protein MT1774/Rv1733c-like: KUN74115.1, KUN73628.1, KUN73629.1, KUN73630.1, KUN73631.1, KUN71056.1, KUN67105.1, KUN60388.1
Mixed, incl. Acyl-CoA dehydrogenase family member 10/11, N-terminal, and Acyl-CoA dehydrogenase, C-terminal domain: KUN57415.1, KUN57416.1, KUN57417.1, KUN57418.1, KUN57419.1
Mixed, incl. Apolipoprotein N-acyltransferase, and SnoaL-like domain: KUN74011.1, KUN73952.1, lnt-2, KUN57888.1, KUN57890.1
Mixed, incl. Protein of unknown function DUF2752, and Protein carboxylation: KUN73535.1, KUN73536.1, KUN73537.1, KUN73538.1, KUN73539.1, KUN73540.1, KUN73541.1, KUN73542.1
Mixed, incl. tRNA wobble uridine modification, and RNA (guanine-N7)-methylation: KUN72502.1, KUN72503.1, KUN70951.1, KUN70952.1, KUN70953.1, KUN70954.1, KUN70958.1, KUN70961.1, rsmG, KUN61518.1, KUN57192.1
Mixed, incl. Lon protease, N-terminal domain, and Aminoacyl-tRNA editing domain: KUN70951.1, KUN70952.1, KUN70953.1, KUN70958.1, KUN70961.1
